Spermidine biosynthesis in Helicobacter jaachi

Class: Amine and polyamine biosynthesis. Proteins placed by automatic annotation (unreviewed entries).

Sub-pathway: spermidine from putrescine
Step 1 of 1: spermidine synthase (EC 2.5.1.16). Genes: speE (LS71_008525, A0A4U8T6M0)
  S-adenosyl 3-(methylsulfanyl)propylamine + putrescine = S-methyl-5'-thioadenosine + spermidine + H(+) [RHEA:12721]
